# Multi-process regulation

Organism: Acer truncatum
Source: MapMan bin assignment (PLAZA 5.0)

Multi-process regulation > circadian clock system (31):
- Atru.chr11.1115
- Atru.chr3.3961
- Atru.chr12.1399
- Atru.chr7.1673
- Atru.chr4.2501
- Atru.BG.190.p
- Atru.chr9.336
- Atru.chr5.3221
- Atru.chr1.3952
- Atru.chr4.2229
- Atru.chr5.1448
- Atru.chr5.788
- Atru.chr12.30
- Atru.chr8.2542
- Atru.chr5.3271
- Atru.chr6.2597
- Atru.chr5.772
- Atru.chr5.553
- Atru.chr3.4218
- Atru.chr1.350
- Atru.chr5.3277
- Atru.chr6.2741
- Atru.chr5.3227
- Atru.chr3.3751
- Atru.chr5.787
- Atru.chr6.854
- Atru.chr7.2031
- Atru.chr11.2373
- Atru.chr8.2532
- Atru.chr1.3602
- Atru.chr6.858

Multi-process regulation > TOR (Target Of Rapamycin) signalling (11):
Atru.chr1.1029, Atru.chr12.1812, Atru.chr12.188, Atru.chr13.1969, Atru.chr13.64, Atru.chr4.144, Atru.chr4.155, Atru.chr8.2364, Atru.chr8.90, Atru.chr9.2374, Atru.chr9.987

Multi-process regulation > UPR (Unfolded Protein Response) signalling (15):
Atru.chr7.1362, Atru.chr10.1236, Atru.chr2.267, Atru.chr5.265, Atru.chr4.3113, Atru.chr13.94, Atru.chr2.3892, Atru.chr2.241, Atru.chr10.1673, Atru.chr6.2802, Atru.chr1.716, Atru.chr3.24, Atru.chr1.1410, Atru.chr9.1886, Atru.chr13.34

Multi-process regulation > RAM (Regulation of Ace2 and Morphogenesis) signalling (13):
Atru.BG.279.p, Atru.chr1.2380, Atru.chr11.1613, Atru.chr2.3599, Atru.chr4.2047, Atru.chr4.2692, Atru.chr5.1733, Atru.chr6.1501, Atru.chr6.3340, Atru.chr7.1639, Atru.chr7.1697, Atru.chr7.1925, Atru.chr8.588

Multi-process regulation > ppGpp (hyperphosphorylated guanylate) signalling (3):
Atru.chr1.3998, Atru.chr4.3152, Atru.chr5.1093

Multi-process regulation > Programmed Cell Death (PCD) system (30):
- Atru.chr1.21
- Atru.chr1.2604
- Atru.chr10.1123
- Atru.chr10.1368
- Atru.chr10.1490
- Atru.chr10.656
- Atru.chr10.690
- Atru.chr10.812
- Atru.chr10.823
- Atru.chr11.2402
- Atru.chr12.921
- Atru.chr2.580
- Atru.chr2.589
- Atru.chr3.3495
- Atru.chr4.372
- Atru.chr4.373
- Atru.chr5.127
- Atru.chr5.3570
- Atru.chr5.424
- Atru.chr5.84
- Atru.chr6.1142
- Atru.chr6.1157
- Atru.chr6.1743
- Atru.chr6.1917
- Atru.chr6.1969
- Atru.chr7.2021
- Atru.chr8.2390
- Atru.chr9.1224
- Atru.chr9.1392
- Atru.chr9.725

Multi-process regulation > SnRK1-kinase regulatory system (28):
- Atru.chr1.2277
- Atru.chr1.3267
- Atru.chr1.4111
- Atru.chr11.1894
- Atru.chr11.1908
- Atru.chr13.1261
- Atru.chr2.359
- Atru.chr3.2173
- Atru.chr3.2928
- Atru.chr3.3563
- Atru.chr3.3642
- Atru.chr4.167
- Atru.chr4.2423
- Atru.chr4.2444
- Atru.chr4.2801
- Atru.chr5.1472
- Atru.chr5.1485
- Atru.chr5.3048
- Atru.chr5.80
- Atru.chr6.1991
- Atru.chr6.3395
- Atru.chr7.1742
- Atru.chr7.957
- Atru.chr8.331
- Atru.chr8.332
- Atru.chr9.1046
- Atru.chr9.1110
- Atru.chr9.1142

Multi-process regulation > Rop-GTPase regulatory system (46):
- Atru.chr1.2447
- Atru.chr1.53
- Atru.chr10.1752
- Atru.chr10.2157
- Atru.chr12.1791
- Atru.chr12.270
- Atru.chr12.280
- Atru.chr13.1036
- Atru.chr13.187
- Atru.chr13.256
- Atru.chr13.500
- Atru.chr13.798
- Atru.chr2.1894
- Atru.chr2.523
- Atru.chr3.1233
- Atru.chr3.2890
- Atru.chr3.3213
- Atru.chr3.3603
- Atru.chr3.3717
- Atru.chr3.551
- Atru.chr3.858
- Atru.chr4.2019
- Atru.chr4.2713
- Atru.chr5.1292
- Atru.chr5.1318
- Atru.chr5.1767
- Atru.chr5.1782
- Atru.chr5.1785
- Atru.chr5.2427
- Atru.chr5.3312
- Atru.chr5.3474
- Atru.chr5.493
- Atru.chr5.744
- Atru.chr5.92
- Atru.chr6.2043
- Atru.chr6.2144
- Atru.chr6.2842
- Atru.chr6.3327
- Atru.chr7.1376
- Atru.chr7.578
- Atru.chr7.590
- Atru.chr8.1046
- Atru.chr8.1209
- Atru.chr8.1476
- Atru.chr8.2093
- Atru.chr8.2558

Multi-process regulation > phosphatidylinositol and inositol phosphate system (65):
- Atru.chr3.1993
- Atru.chr5.2983
- Atru.chr1.3283
- Atru.chr4.1475
- Atru.chr11.926
- Atru.chr2.1789
- Atru.chr10.140
- Atru.chr13.1334
- Atru.chr8.373
- Atru.chr12.952
- Atru.chr5.1487
- Atru.chr13.426
- Atru.chr3.260
- Atru.chr13.1377
- Atru.chr8.1746
- Atru.chr8.2264
- Atru.chr12.33_Atru.chr12.34
- Atru.chr12.1120
- Atru.chr6.1951
- Atru.chr8.2478
- Atru.chr11.2348
- Atru.chr3.4208
- Atru.BG.236.p
- Atru.chr4.2422
- Atru.chr3.2006
- Atru.chr11.1548
- Atru.chr4.1504
- Atru.chr1.1443
- Atru.chr8.615
- Atru.chr6.1766
- Atru.chr5.3321
- Atru.chr7.1768
- Atru.chr13.559
- Atru.chr3.4210
- Atru.chr8.2434
- Atru.chr5.2597
- Atru.chr4.1248
- Atru.chr13.1873
- Atru.chr6.1644
- Atru.chr13.1996
- Atru.chr3.4212
- Atru.chr11.2050
- Atru.chr4.179
- Atru.chr13.911
- Atru.chr8.2265
- Atru.chr3.4211
- Atru.chr9.458
- Atru.chr13.1904
- Atru.chr3.982
- Atru.chr3.4206
- Atru.chr12.32
- Atru.chr9.607
- Atru.chr11.437
- Atru.chr4.879
- Atru.chr6.603
- Atru.chr13.2382
- Atru.chr10.492
- Atru.chr11.2051
- Atru.chr1.2379
- Atru.chr12.1329
- Atru.chr9.1967
- Atru.chr4.135
- Atru.chr1.4127
- Atru.chr1.1377
- Atru.chr2.30

Multi-process regulation > pyrophosphate homeostasis (8):
Atru.chr1.2865 Atru.chr2.157 Atru.chr3.619 Atru.chr5.791 Atru.chr5.792 Atru.chr6.1393 Atru.chr7.1986 Atru.chr8.1928

Multi-process regulation > calcium-dependent signalling (84):
Atru.BG.112.p, Atru.chr1.1065, Atru.chr1.1220, Atru.chr1.1222, Atru.chr1.1270, Atru.chr1.1843, Atru.chr1.1849, Atru.chr1.2174, Atru.chr1.2177, Atru.chr1.2534, Atru.chr1.2539, Atru.chr1.3677, Atru.chr10.1129, Atru.chr10.1645, Atru.chr10.1646, Atru.chr10.2216, Atru.chr11.1431, Atru.chr11.2710, Atru.chr11.939, Atru.chr12.1093, Atru.chr12.1136, Atru.chr12.153, Atru.chr12.2190, Atru.chr12.2191, Atru.chr13.1324,
Atru.chr13.1368, Atru.chr13.1592, Atru.chr13.16, Atru.chr13.1773, Atru.chr13.225, Atru.chr13.945, Atru.chr2.3415, Atru.chr2.3837, Atru.chr2.3887, Atru.chr2.729, Atru.chr2.808, Atru.chr2.810, Atru.chr3.1472, Atru.chr3.1541, Atru.chr3.2705, Atru.chr3.2929, Atru.chr3.2958, Atru.chr3.338, Atru.chr3.341, Atru.chr3.502, Atru.chr3.802, Atru.chr4.1191, Atru.chr4.1707, Atru.chr4.2288, Atru.chr4.2324,
Atru.chr4.3153, Atru.chr5.1531, Atru.chr5.2710, Atru.chr5.2711, Atru.chr5.3204, Atru.chr5.322, Atru.chr5.3565, Atru.chr5.750, Atru.chr6.1614, Atru.chr6.2532, Atru.chr6.3533, Atru.chr7.1053, Atru.chr7.1136, Atru.chr7.1946, Atru.chr7.2538, Atru.chr7.740, Atru.chr7.89, Atru.chr8.1284, Atru.chr8.1298, Atru.chr8.189, Atru.chr8.2253, Atru.chr8.2375, Atru.chr8.2379, Atru.chr8.51, Atru.chr8.917,
Atru.chr9.1078, Atru.chr9.1192, Atru.chr9.1194, Atru.chr9.1429, Atru.chr9.1744, Atru.chr9.1964, Atru.chr9.2081, Atru.chr9.2334, Atru.chr9.703

Multi-process regulation > PEB protein-dependent signalling (6):
- Atru.chr1.487
- Atru.chr12.1642_Atru.chr12.1636
- Atru.chr3.3285
- Atru.chr8.1559
- Atru.chr8.1563
- Atru.chr9.1762

Multi-process regulation > G-protein-dependent signalling (13):
- Atru.chr1.4007
- Atru.chr7.1834
- Atru.chr5.2898
- Atru.chr7.1717
- Atru.chr6.1543
- Atru.chr11.2204
- Atru.chr5.3006
- Atru.chr11.10
- Atru.chr4.2318
- Atru.chr5.1536
- Atru.chr4.3167
- Atru.chr3.462
- Atru.chr3.508

Identifier: 27
Child terms with annotated genes: Multi-process regulation > circadian clock system (31); Multi-process regulation > TOR (Target Of Rapamycin) signalling (11); Multi-process regulation > UPR (Unfolded Protein Response) signalling (15); Multi-process regulation > RAM (Regulation of Ace2 and Morphogenesis) signalling (13); Multi-process regulation > ppGpp (hyperphosphorylated guanylate) signalling (3); Multi-process regulation > Programmed Cell Death (PCD) system (30); Multi-process regulation > SnRK1-kinase regulatory system (28); Multi-process regulation > Rop-GTPase regulatory system (46); Multi-process regulation > phosphatidylinositol and inositol phosphate system (65); Multi-process regulation > pyrophosphate homeostasis (8); Multi-process regulation > calcium-dependent signalling (84); Multi-process regulation > PEB protein-dependent signalling (6); Multi-process regulation > G-protein-dependent signalling (13)
